Organism: Penicillium roqueforti FM164. Proteins placed by automatic annotation (unreviewed entries).

Sub-pathway: L-ornithine and urea from L-arginine
Step 1 of 1: arginase (EC 3.5.3.1). Genes: agaA (PROQFM164_S02g000738, W6Q214)
  L-arginine + H2O = urea + L-ornithine [RHEA:20569]

Pathway: urea cycle (nitrogen metabolism) in Penicillium roqueforti FM164.
